Adenosylcobalamin biosynthesis in Paenimyroides tangerinum

Class: Cofactor biosynthesis. Proteins placed by automatic annotation (unreviewed entries).

Sub-pathway: adenosylcobalamin from cob(II)yrinate a,c-diamide
Step 2 of 7: corrinoid adenosyltransferase (EC 2.5.1.17). Genes: EG240_13730 (A0A3P3W398)
  2 cob(II)alamin + reduced [electron-transfer flavoprotein] + 2 ATP = 2 adenosylcob(III)alamin + 2 triphosphate + oxidized [electron-transfer flavoprotein] + 3 H(+) [RHEA:28671]
  2 cob(II)yrinate a,c diamide + reduced [electron-transfer flavoprotein] + 2 ATP = 2 adenosylcob(III)yrinate a,c-diamide + 2 triphosphate + oxidized [electron-transfer flavoprotein] + 3 H(+) [RHEA:11528]
Step 7 of 7: adenosylcobinamide-GDP ribazoletransferase (EC 2.7.8.26). Genes: cobS (EG240_14170, A0A3P3W361)
  alpha-ribazole 5'-phosphate + adenosylcob(III)inamide-GDP = adenosylcob(III)alamin 5'-phosphate + GMP + H(+) [RHEA:23560]
  alpha-ribazole + adenosylcob(III)inamide-GDP = adenosylcob(III)alamin + GMP + H(+) [RHEA:16049]
